MapMan bin: Carbohydrate metabolism > oxidative pentose phosphate pathway > oxidative phase > 6-phosphogluconate dehydrogenase
Species: Durio zibethinus
Database: MapMan bin assignment (PLAZA 5.0)
Identifier: 3.9.1.3
Parent bin: Carbohydrate metabolism > oxidative pentose phosphate pathway > oxidative phase

Genes assigned to this bin (6):
- Duzib248G0447
- Duzib205G2001
- Duzib133G1067
- Duzib084G0087
- Duzib211G0682
- Duzib138G1792
